KBase model GCF_000725425.1: genome-scale metabolic model of Palaeococcus pacificus DY20341

The model has 766 reactions, 776 metabolites and 318 genes. Metabolites by compartment: cytosol 712, extracellular space 64.
The model file names no subsystems; reactions are grouped by the subsystem or pathway that their identifiers have in BiGG, VMH, KEGG or MetaCyc, so a group may be only a fragment of its pathway.

Subsystems (reactions, genes):
- Reactions with no subsystem: 139, 50
- Exchange and demand reactions: 66, 0
- Glycerophospholipid metabolism: 62, 4
- Transport: 40, 23
- Purine metabolism: 31, 25
- Pyrimidine metabolism: 28, 17
- Porphyrin and chlorophyll metabolism: 24, 7
- Glycine, serine and threonine metabolism: 21, 21
- Lipopolysaccharide biosynthesis: 18, 0
- Transport, Inner Membrane: 16, 24
- Glycolysis / Gluconeogenesis: 15, 20
- Pantothenate and CoA biosynthesis: 11, 7
- Fatty acid biosynthesis: 11, 2
- Arginine and proline metabolism: 11, 9
- Ubiquinone and other terpenoid-quinone biosynthesis: 11, 3
- Histidine metabolism: 10, 9
- Alanine, aspartate and glutamate metabolism: 10, 7
- Terpenoid backbone biosynthesis: 10, 3
- Cysteine and methionine metabolism: 10, 11
- Lipopolysaccharide Biosynthesis / Recycling: 10, 0
- Phenylalanine, tyrosine and tryptophan biosynthesis: 10, 0
- Folate biosynthesis: 9, 2
- Riboflavin metabolism: 9, 4
- Nicotinate and nicotinamide metabolism: 9, 8
- Valine, leucine and isoleucine degradation: 9, 2
- Amino sugar and nucleotide sugar metabolism: 8, 5
- Pentose phosphate pathway: 7, 6
- Galactose metabolism: 7, 5
- Thiamine metabolism: 6, 5
- Inorganic Ion Transport and Metabolism: 6, 5
- Peptidoglycan biosynthesis: 6, 3
- Glyoxylate and dicarboxylate metabolism: 6, 5
- Streptomycin biosynthesis: 6, 2
- Starch and sucrose metabolism: 5, 2
- Pyruvate metabolism: 5, 5
- Lysine biosynthesis: 5, 0
- Tryptophan metabolism: 5, 2
- Cofactor and Prosthetic Group Biosynthesis: 4, 3
- Cell Envelope Biosynthesis: 4, 0
- Fatty Acid Degradation: 4, 0
- Fructose and mannose metabolism: 3, 4
- Inositol phosphate metabolism: 3, 2
- Methane metabolism: 3, 3
- D-Glutamine and D-glutamate metabolism: 3, 0
- One carbon pool by folate: 3, 0
- Valine, leucine and isoleucine biosynthesis: 3, 0
- Phenylalanine metabolism: 2, 4
- Transport, extracellular: 2, 2
- Transport, Vacuolar: 2, 1
- Propanoate metabolism: 2, 7
- Aminobenzoate degradation: 2, 2
- Oxidative Phosphorylation: 2, 1
- superpathway of chorismate metabolism: 2, 1
- Glutathione metabolism: 2, 4
- Citrate cycle (TCA cycle): 2, 2
- Vitamin B6 metabolism: 2, 4
- Glycerolipid metabolism: 2, 3
- NAD de novo biosynthesis II (from tryptophan): 2, 0
- Lipid A-core biosynthesis (E. coli K-12): 2, 0
- beta-Alanine metabolism: 2, 0
- Valine, leucine, and isoleucine metabolism: 2, 0
- (aminomethyl)phosphonate degradation: 1, 1
- Cysteine Metabolism: 1, 2
- Purine and Pyrimidine Biosynthesis: 1, 2
- Peptidoglycan Metabolism: 1, 1
- Synthesis and degradation of ketone bodies: 1, 1
- Lipoic acid metabolism: 1, 1
- Lysine degradation: 1, 0
- Oxidoreduction of electron transfer metabolites: 1, 10
- Central Metabolism: 1, 9
- Channel-type facilitator: 1, 2
- Styrene degradation: 1, 2
- Nucleotide Metabolism: 1, 1
- arsenic detoxification (mammals): 1, 1
- superpathway of histidine, purine, and pyrimidine biosynthesis: 1, 2
- superpathway of purine nucleotides de novo biosynthesis II: 1, 1
- D-Alanine metabolism: 1, 0
- Proline Metabolism: 1, 0
- Toluene degradation: 1, 0
- superpathway of branched chain amino acid biosynthesis: 1, 0
- L-lysine biosynthesis I: 1, 0
- Threonine and Lysine Metabolism: 1, 0
- superpathway of (Kdo)2-lipid A biosynthesis: 1, 0
- Fatty acid synthesis: 1, 0
- trehalose biosynthesis I: 1, 0
- Chloroalkane and chloroalkene degradation: 1, 0
- S-methyl-5-thio-alpha-D-ribose 1-phosphate degradation II: 1, 0
- heptadecane biosynthesis: 1, 0
- Biosynthesis of vancomycin group antibiotics: 1, 0
- Benzoate degradation: 1, 0
- Fatty Acid Metabolism: 1, 0
- Sulfur metabolism: 1, 0
- Carbon fixation in photosynthetic organisms: 1, 0
- Nitrogen metabolism: 1, 0
- Teichoic acid biosynthesis: 1, 0

Biomass reaction GramNegativeBiomass auto biomass: 35.5403 H2O + 40.1102 ATP + 0.00309647 NAD + 0.00309647 NADP + 0.00309647 CoA + 0.00309647 FAD + 0.00309647 Pyridoxal phosphate + 0.00309647 S-Adenosyl-L-methionine + 0.219088 L-Glutamate + 0.00309647 Heme + 0.00309647 Mn2+ + 0.50987 Glycine + 0.00309647 Zn2+ + 0.427934 L-Alanine + 0.135407 GTP + 0.285438 L-Lysine + 0.200831 L-Aspartate + 0.00309647 GSH + 0.00309647 Sulfate + 0.246697 L-Arginine + 0.0841036 CTP + 0.219088 L-Glutamine + 0.179456 L-Serine + 0.00309647 TPP + 0.00309647 Cu2+ + 0.127801 L-Methionine + 0.0908319 UTP + 0.00309647 Ca2+ + 0.0472019 L-Tryptophan + 0.154519 L-Phenylalanine + 0.120677 L-Tyrosine + 0.0761465 L-Cysteine + 0.00309647 Tetrahydrofolate + 0.00309647 Cl- + 0.375389 L-Leucine + 0.0182649 dATP + 0.00309647 Putrescine + 0.0792636 L-Histidine + 0.184355 L-Proline + 0.200831 L-Asparagine + 0.00309647 Co2+ + 0.352233 L-Valine + 0.211073 L-Threonine + 0.00309647 Calomide + 0.00309647 10-Formyltetrahydrofolate + 0.00309647 K+ + 0.00309647 Riboflavin + 0.0137788 dGTP + 0.00309647 Mg + 0.00309647 Spermidine + 0.241799 L-Isoleucine + 0.00309647 5-Methyltetrahydrofolate + 0.0137788 dCTP + 0.0182649 TTP + 0.00309647 Siroheme + 0.0250106 Bactoprenyl diphosphate + 0.00309647 Fe2+ + 0.00309647 fe3 + 0.00309647 ACP + 0.00309647 2-Demethylmenaquinone 8 + 0.0250106 core oligosaccharide lipid A + 0.00309647 Menaquinone 8 + 0.010648 phosphatidylethanolamine dioctadecanoyl + 0.010648 Phosphatidylglycerol dioctadecanoyl + 0.00309647 Ubiquinone-8 + 0.0250106 Peptidoglycan polymer (n subunits) + 0.010648 Diisoheptadecanoylphosphatidylethanolamine + 0.010648 Dianteisoheptadecanoylphosphatidylethanolamine + 0.010648 Diisoheptadecanoylphosphatidylglycerol + 0.010648 Dianteisoheptadecanoylphosphatidylglycerol + 0.010648 Stearoylcardiolipin (B. subtilis) + 0.010648 Isoheptadecanoylcardiolipin (B. subtilis) + 0.010648 Anteisoheptadecanoylcardiolipin (B. subtilis) + Protein biosynthesis + DNA replication + RNA transcription => 40 ADP + 39.9969 Phosphate + 0.484605 PPi + 40 H+ + 0.00309647 Dimethylbenzimidazole + 0.00309647 Cobinamide + Biomass + 0.00309647 apo-ACP + 0.0250106 Peptidoglycan polymer (n-1 subunits)